Organism: Aliamphritea ceti KCTC 42154, genome GCF_024347215.1 (Gammaproteobacteria); 8 of 18 orthologous groups of one pathway present.

- GlpA, Glycerol-3-phosphate dehydrogenase (COG0578; EC 1.1.5.3): OCU49_RS02205 (WP_261843399.1, 392 aa), OCU49_RS17035 (WP_261841756.1, 505 aa)
  a quinone + sn-glycerol 3-phosphate = dihydroxyacetone phosphate + a quinol
- GpsA, Glycerol-3-phosphate dehydrogenase (COG0240; EC 1.1.1.94): OCU49_RS08900 (WP_261844624.1, 341 aa)
  (1) sn-glycerol 3-phosphate + NAD(+) = dihydroxyacetone phosphate + NADH + H(+). (2) sn-glycerol 3-phosphate + NADP(+) = dihydroxyacetone phosphate + NADPH + H(+)
- PksG, 3-hydroxy-3-methylglutaryl CoA synthase (COG3425; EC 2.3.3.10): OCU49_RS17800 (WP_261841905.1, 388 aa)
  acetoacetyl-CoA + acetyl-CoA + H2O = (3S)-3-hydroxy-3-methylglutaryl-CoA + CoA + H(+)
- HMG1, Hydroxymethylglutaryl-CoA reductase (COG1257; EC 1.1.1.34): OCU49_RS17810 (WP_261841907.1, 344 aa)
  (R)-mevalonate + 2 NADP(+) + CoA = (3S)-3-hydroxy-3-methylglutaryl-CoA + 2 NADPH + 2 H(+)
- ERG12, Mevalonate kinase (COG1577; EC 2.7.1.36): OCU49_RS17790 (WP_261841903.1, 310 aa), OCU49_RS17795 (WP_261841904.1, 345 aa)
  (R)-mevalonate + ATP = (R)-5-phosphomevalonate + ADP + H(+)
- MVD1, Mevalonate pyrophosphate decarboxylase (COG3407; EC 4.1.1.33): OCU49_RS17785 (WP_261841902.1, 335 aa)
  (R)-5-diphosphomevalonate + ATP = isopentenyl diphosphate + ADP + CO2 + phosphate
- LldD, Isopentenyl-diphosphate delta-isomerase (COG1304; EC 5.3.3.2): OCU49_RS17805 (WP_261841906.1, 347 aa), OCU49_RS18345 (WP_261842008.1, 381 aa)
  isopentenyl diphosphate = dimethylallyl diphosphate
- IspA, Geranylgeranyl pyrophosphate synthase (COG0142; EC 2.5.1.10): OCU49_RS02430 (WP_261843443.1, 322 aa), OCU49_RS03100 (WP_261843570.1, 294 aa)
  isopentenyl diphosphate + (2E)-geranyl diphosphate = (2E,6E)-farnesyl diphosphate + diphosphate
Not found in this genome: DAK1 (COG2376), GldA (COG0371), ERG8 (COG3890), Idi (COG1443), Dxr (COG0743), IspD (COG1211), IspE (COG1947), IspF (COG0245), IspG (COG0821), IspH (COG0761)

Pathway or system: Isoprenoid biosynthesis.
